L-proline degradation into L-glutamate in Pseudocercospora fijiensis CIRAD86

Class: Amino-acid degradation. Proteins placed by automatic annotation (unreviewed entries).

Sub-pathway: L-glutamate from L-proline
Step 2 of 2: L-glutamate gamma-semialdehyde dehydrogenase (EC 1.2.1.88). Genes: MYCFIDRAFT_58784 (M2YQ21), MYCFIDRAFT_54944 (N1Q6E2)
  L-glutamate 5-semialdehyde + NAD(+) + H2O = L-glutamate + NADH + 2 H(+) [RHEA:30235]
